Reactions with no subsystem in Nocardia arthritidis NBRC 100137
Subsystem of EMBL GEMs Nocardia arthritidis NBRC 100137, a genome-scale metabolic model of Nocardia arthritidis NBRC 100137. It holds 23 reactions and 16 genes.

1. Arsenate reductase (thioredoxin), EC 1.20.4.4
   Arsenate + Reduced thioredoxin → Arsenite + H2O + Oxidized thioredoxin  (cytosol)
   Genes: WP_063049998.1

2. 4 carboxymuconolactone decarboxylase, EC 4.1.1.44
   4-Carboxymuconolactone → CO2 + H+ + 5-Oxo-4,5-dihydrofuran-2-acetate  (cytosol)
   Genes: WP_063050919.1

3. CYSS2, EC 2.5.1.47
   O-Acetyl-L-serine + Thiosulfate → Acetate + S-Sulfo-L-cysteine  (cytosol)
   Genes: WP_063050970.1

4. SCYSSL
   2 Reduced glutathione + S-Sulfo-L-cysteine ⇌ L-Cysteine + Oxidized glutathione + H+ + Sulfite  (cytosol)

5. Cysteine lyase (nadph)
   L-Cysteine + H+ + NADPH → L-Alanine + Hydrogen sulfide + NADP+  (cytosol)
   Genes: WP_063052627.1

6. Biomass reaction
   0.000215957 10-Formyltetrahydrofolate + 0.497466 L-Alanine + 0.000215957 S-Adenosyl-L-methionine + 0.286451 L-Arginine + 0.233442 L-Asparagine + 0.233442 L-Aspartate + 52.4155 ATP + 0.00504062 Calcium + 0.00504062 Chloride + 0.000557809 CoA + 9.68419e-05 Co2+ + 0.129292 CTP + 0.000686609 Cu2+ + 0.0886878 L-Cysteine + 0.0253397 DATP + 0.0261638 DCTP + 0.0261638 DGTP + 0.0253397 DTTP + 0.000215957 FAD + 0.00650293 Fe2+ + 0.00756142 Fe3+ + 0.254849 L-Glutamine + 0.254849 L-Glutamate + 0.59329 Glycine + 0.208303 GTP + 47.0666 H2O + 0.0917461 L-Histidine + 0.281354 L-Isoleucine + 0.189029 Potassium + 0.436303 L-Leucine + 0.332324 L-Lysine + 0.148832 L-Methionine + 0.00840103 Magnesium + 0.000215957 5,10-Methylenetetrahydrofolate + 0.000669178 Mn2+ + 9.68419e-05 Menaquinol 8 + 0.00177318 NAD+ + 0.000432883 NADP+ + 0.179414 L-Phenylalanine + 0.214074 L-Proline + 0.000215957 Pyridoxal 5'-phosphate + 0.000215957 Riboflavin + 0.208977 L-Serine + 0.004201 Sulfate + 0.000215957 5,6,7,8-Tetrahydrofolate + 0.000215957 Thiamine diphosphate + 0.245675 L-Threonine + 0.0550478 L-Tryptophan + 0.133541 L-Tyrosine + 0.0968419 Undecaprenyl-diphospho-N-acetylmuramoyl-(N-acetylglucosamine)-L-ala-D-glu-meso-2,6-diaminopimeloyl-D-ala-D-ala + 0.139553 UTP + 0.409798 L-Valine + 0.000330231 Zinc → 52.2462 ADP + 52.2462 H+ + 52.242 Phosphate + 0.749462 Diphosphate  (cytosol)

7. 3 hydroxyacyl CoA dehydratase  3 hydroxydodecanoyl CoA
   (S)-3-Hydroxydodecanoyl-CoA ⇌ H2O + Trans Dodec 2 enoyl CoA  (cytosol)
   Genes: WP_063049299.1 or WP_063052398.1

8. NAD(P)H-flavin oxidoreductase, EC 1.5.1.39
   Reduced FMN + NADP+ → FMN + H+ + NADPH  (cytosol)
   Genes: WP_063048705.1

9. 3 hydroxyacyl CoA dehydrogenase  acetoacetyl CoA
   Acetoacetyl-CoA + H+ + NADH ⇌ NAD+ + S 3 Hydroxybutyryl CoA  (cytosol)
   Genes: WP_063049351.1

10. 3 hydroxyacyl CoA dehydratase  3 hydroxybutanoyl CoA
   S 3 Hydroxybutyryl CoA ⇌ Crotonoyl-CoA + H2O  (cytosol)
   Genes: WP_063049299.1 or WP_063052398.1

11. Acetohydroxy acid isomeroreductase, EC 1.1.1.86
   (S)-2-Acetolactate + H+ + NADPH → (R)-2,3-Dihydroxy-3-methylbutanoate + NADP+  (cytosol)
   Genes: WP_063048733.1

12. 3-ketoacyl-CoA thiolase, EC 2.3.1.9
   3-Oxohexanoyl-CoA + CoA → Acetyl-CoA + Butanoyl-CoA  (cytosol)
   Genes: WP_063051938.1 or WP_063053278.1

13. 3-ketoacyl-CoA thiolase, EC 2.3.1.9
   3-Oxooctanoyl-CoA + CoA → Acetyl-CoA + Hexanoyl-CoA (n-C6:0CoA)  (cytosol)
   Genes: WP_063051938.1 or WP_063053278.1

14. 3-ketoacyl-CoA thiolase, EC 2.3.1.9
   3-Oxodecanoyl-CoA + CoA → Acetyl-CoA + Octanoyl-CoA (n-C8:0CoA)  (cytosol)
   Genes: WP_063051938.1 or WP_063053278.1

15. 3-ketoacyl-CoA thiolase, EC 2.3.1.9
   3-Oxododecanoyl-CoA + CoA → Acetyl-CoA + Decanoyl-CoA (n-C10:0CoA)  (cytosol)
   Genes: WP_063051938.1 or WP_063053278.1

16. 3-ketoacyl-CoA thiolase, EC 2.3.1.9
   3-Oxotetradecanoyl-CoA + CoA → Acetyl-CoA + Dodecanoyl-CoA (n-C12:0CoA)  (cytosol)
   Genes: WP_063051938.1 or WP_063053278.1

17. 3-ketoacyl-CoA thiolase, EC 2.3.1.9
   3-Oxohexadecanoyl-CoA + CoA → Acetyl-CoA + Tetradecanoyl-CoA (n-C14:0CoA)  (cytosol)
   Genes: WP_063051938.1 or WP_063053278.1

18. Nicotinate phosphoribosyltransferase
   Nicotinate D-ribonucleotide + Diphosphate ⇌ H+ + Nicotinate + 5-Phospho-alpha-D-ribose 1-diphosphate  (cytosol)
   Genes: WP_063051458.1

19. OP4ENH3, EC 4.2.1.80
   H2O + 2-Oxopent-4-enoate → 4-Hydroxy-2-oxopentanoate  (cytosol)
   Genes: WP_084466785.1

20. HOPNTAL3, EC 4.1.3.39
   4-Hydroxy-2-oxopentanoate → Acetaldehyde + Pyruvate  (cytosol)
   Genes: WP_063048998.1

21. Phosphoglucosamine mutase, EC 5.4.2.10
   D-Glucosamine 6-phosphate → D-Glucosamine 1-phosphate  (cytosol)

22. Phosphoglycerate mutase, EC 5.4.2.12
   3-Phospho-D-glycerate ⇌ D-Glycerate 2-phosphate  (cytosol)
   Genes: WP_040865576.1

23. PPGKr, EC 3.1.3.9
   D-Glucose 6-phosphate + H2O → D-Glucose + Phosphate  (cytosol)
   Genes: WP_063050142.1